AGORA2 Weissella confusa LBAE C39 2: Ubiquinone and other terpenoid-quinone biosynthesis
Organism: Weissella confusa LBAE C39 2
12 reactions and 11 genes.

reaction | equation | compartment | EC | gene rule | PMID
AMMQLT8: S-adenosylmethione:2-demthylmenaquinole methyltransferase (menaquinone 8) | 2-Demethylmenaquinol 8 + S-Adenosyl-L-methionine → S-Adenosyl-L-homocysteine + H+ + Menaquinol 8 | cytosol | 2.1.1.163 | 1127131.3.peg.115 | -
AMMQT8r: S-adenosylmethione:2-demthylmenaquinone methyltransferase (menaquinone 8) | 2-Demethylmenaquinone 8 + S-Adenosyl-L-methionine ⇌ S-Adenosyl-L-homocysteine + H+ + Menaquinone 8 | cytosol | - | 1127131.3.115.peg | -
PHYQS: 2-heptaprenyl-1,4-naphthoquinone methyltransferase (EC 2.1.1.163) | S-Adenosyl-L-methionine + Demethylphylloquinone ⇌ S-Adenosyl-L-homocysteine + H+ + phylloquinone | cytosol | 2.1.1.- | g.24438.CDS.610 | -
ICHORS: isochorismate synthase | chorismate ⇌ Isochorismate | cytosol | 5.4.99.6 | 1127131.3.1161.peg | -
SEPHCHS: 2-succinyl-5-enolpyruvyl-6-hydroxy-3-cyclohexene-1-carboxylic-acid synthase | 2-Oxoglutarate + H+ + Isochorismate → 2-Succinyl-5-enolpyruvyl-6-hydroxy-3-cyclohexene-1-carboxylate + CO2 | cytosol | 2.2.1.9 | 1127131.3.1160.peg | -
SHCHCS3: 2-succinyl-6-hydroxy-2,4-cyclohexadiene-1-carboxylate synthase | 2-Succinyl-5-enolpyruvyl-6-hydroxy-3-cyclohexene-1-carboxylate → 2-Succinyl-6-hydroxy-2,4-cyclohexadiene-1-carboxylate + Pyruvate | cytosol | 4.2.99.20 | 1127131.3.1159.peg | -
SUCBZS: O-succinylbenzoate-CoA synthase | 2-Succinyl-6-hydroxy-2,4-cyclohexadiene-1-carboxylate → H2O + o-Succinylbenzoate | cytosol | 4.2.1.- | 1127131.3.1158.peg | -
SUCBZL: o-succinylbenzoate-CoA ligase | ATP + CoA + o-Succinylbenzoate → AMP + Diphosphate + O-Succinylbenzoyl-CoA | cytosol | 6.2.1.26 | 1127131.3.111.peg | -
DHNAS: 1,4-dihydroxy-2-naphthoyl-CoA synthase | H+ + O-Succinylbenzoyl-CoA → 1,4-Dihydroxy-2-naphthoyl-CoA + H2O | cytosol | - | 1127131.3.peg.112 | -
NPHS: naphthoate synthase | O-Succinylbenzoyl-CoA → CoA + 1,4-Dihydroxy-2-naphthoate | cytosol | 4.1.3.36 | 1127131.3.112.peg | -
DHNAOT: 1,4-dihydroxy-2-naphthoate octaprenyltransferase | 1,4-Dihydroxy-2-naphthoate + all-trans-Octaprenyl diphosphate → 2-Demethylmenaquinone 8 + CO2 + H+ + Diphosphate | cytosol | - | 1127131.3.1016.peg | -
OMBZLM: 2-Octaprenyl-6-methoxy-benzoquinol methylase | 2-Octaprenyl-6-methoxy-1,4-benzoquinol + S-Adenosyl-L-methionine → 2-Octaprenyl-3-methyl-6-methoxy- 1,4-benzoquinol + S-Adenosyl-L-homocysteine + H+ | cytosol | 2.1.1.201 | 1127131.3.peg.115 | -

Genes: 1127131.3.peg.115, 1127131.3.115.peg, 1127131.3.1016.peg, 1127131.3.peg.112, 1127131.3.1161.peg, 1127131.3.112.peg, g.24438.CDS.610, 1127131.3.1160.peg, 1127131.3.1159.peg, 1127131.3.111.peg, 1127131.3.1158.peg